FMN biosynthesis in Stratiformator vulcanicus

Class: Cofactor biosynthesis. Proteins placed by automatic annotation (unreviewed entries).

Sub-pathway: FMN from riboflavin (ATP route)
Step 1 of 1: riboflavin kinase (EC 2.7.1.26); FAD synthase (EC 2.7.7.2). Genes: ribF (Pan189_25820, A0A517R2T8)
  riboflavin + ATP = FMN + ADP + H(+) [RHEA:14357]
  FMN + ATP + H(+) = FAD + diphosphate [RHEA:17237]
